# Fatty acid biosynthesis - Chryseobacterium oryzae
KEGG pathway corz00061
Organism: Chryseobacterium oryzae (Prokaryotes > Bacteria > Bacteroidota > Chryseobacterium)
Genes are placed on KEGG's reference pathway by orthology. The organism may not use every step.
Class: Metabolism > Lipid metabolism

## Fatty acid biosynthesis, elongation (module M00083, complete in this genome)
(1) Acetyl-[acyl-carrier protein] + Malonyl-[acyl-carrier protein] => Acetoacetyl-[acp]. Acetyl-[acyl-carrier protein] + Malonyl-[acyl-carrier protein] <=> Acetoacetyl-[acp] + CO2 + Acyl-carrier protein (R04355, EC 2.3.1.179, 2.3.1.41). Catalysed by 3-oxoacyl-[acyl-carrier-protein] synthase I: MTP08_12850; 3-oxoacyl-[acyl-carrier-protein] synthase II: fabF (MTP08_11600), MTP08_13085, fabF (MTP08_13635).
(2) Acetoacetyl-[acp] <=> (3R)-3-Hydroxybutanoyl-[acyl-carrier protein]. (3R)-3-Hydroxybutanoyl-[acyl-carrier protein] + NADP+ <=> Acetoacetyl-[acp] + NADPH + H+ (R04533, EC 1.1.1.100). Catalysed by 3-oxoacyl-[acyl-carrier protein] reductase: fabG (MTP08_12845), fabG (MTP08_14240).
(3) (3R)-3-Hydroxybutanoyl-[acyl-carrier protein] <=> But-2-enoyl-[acyl-carrier protein]. (3R)-3-Hydroxybutanoyl-[acyl-carrier protein] <=> But-2-enoyl-[acyl-carrier protein] + H2O (R04428, EC 4.2.1.59). Catalysed by 3-hydroxyacyl-[acyl-carrier-protein] dehydratase: MTP08_13055; UDP-3-O-[3-hydroxymyristoyl] N-acetylglucosamine deacetylase / 3-hydroxyacyl-[acyl-carrier-protein] dehydratase: MTP08_02835.
(4) But-2-enoyl-[acyl-carrier protein] <=> Butyryl-[acp]. Butyryl-[acp] + NAD+ <=> But-2-enoyl-[acyl-carrier protein] + NADH + H+ (R04429, EC 1.3.1.9). Catalysed by enoyl-[acyl-carrier protein] reductase I: MTP08_06670; enoyl-[acyl-carrier protein] reductase II: MTP08_09375. Alternatively: Butyryl-[acp] + NADP+ <=> But-2-enoyl-[acyl-carrier protein] + NADPH + H+ (R04430, EC 1.3.1.10). Catalysed by enoyl-[acyl-carrier protein] reductase I: MTP08_06670.
(5) Butyryl-[acp] + Malonyl-[acyl-carrier protein] => 3-Oxohexanoyl-[acp]. Butyryl-[acp] + Malonyl-[acyl-carrier protein] <=> 3-Oxohexanoyl-[acp] + CO2 + Acyl-carrier protein (R04952, EC 2.3.1.179, 2.3.1.41). Catalysed by 3-oxoacyl-[acyl-carrier-protein] synthase I: MTP08_12850; 3-oxoacyl-[acyl-carrier-protein] synthase II: fabF, MTP08_13085.
(6) 3-Oxohexanoyl-[acp] <=> (3R)-3-Hydroxyhexanoyl-[acyl-carrier protein]. (3R)-3-Hydroxyhexanoyl-[acyl-carrier protein] + NADP+ <=> 3-Oxohexanoyl-[acp] + NADPH + H+ (R04953, EC 1.1.1.100). Catalysed by 3-oxoacyl-[acyl-carrier protein] reductase: fabG.
(7) (3R)-3-Hydroxyhexanoyl-[acyl-carrier protein] <=> trans-Hex-2-enoyl-[acp]. (3R)-3-Hydroxyhexanoyl-[acyl-carrier protein] <=> trans-Hex-2-enoyl-[acp] + H2O (R04954, EC 4.2.1.59). Catalysed by 3-hydroxyacyl-[acyl-carrier-protein] dehydratase: MTP08_13055; UDP-3-O-[3-hydroxymyristoyl] N-acetylglucosamine deacetylase / 3-hydroxyacyl-[acyl-carrier-protein] dehydratase: MTP08_02835.
(8) trans-Hex-2-enoyl-[acp] <=> Hexanoyl-[acp]. Hexanoyl-[acp] + NAD+ <=> trans-Hex-2-enoyl-[acp] + NADH + H+ (R04955, EC 1.3.1.9). Catalysed by enoyl-[acyl-carrier protein] reductase I: MTP08_06670; enoyl-[acyl-carrier protein] reductase II: MTP08_09375. Alternatively: Hexanoyl-[acp] + NADP+ <=> trans-Hex-2-enoyl-[acp] + NADPH + H+ (R04956, EC 1.3.1.10). Catalysed by enoyl-[acyl-carrier protein] reductase I: MTP08_06670.
(9) Hexanoyl-[acp] + Malonyl-[acyl-carrier protein] => 3-Oxooctanoyl-[acp]. Hexanoyl-[acp] + Malonyl-[acyl-carrier protein] <=> 3-Oxooctanoyl-[acp] + CO2 + Acyl-carrier protein (R04957, EC 2.3.1.179, 2.3.1.41). Catalysed by 3-oxoacyl-[acyl-carrier-protein] synthase I: MTP08_12850; 3-oxoacyl-[acyl-carrier-protein] synthase II: fabF, MTP08_13085.
(10) 3-Oxooctanoyl-[acp] <=> (3R)-3-Hydroxyoctanoyl-[acyl-carrier protein]. (3R)-3-Hydroxyoctanoyl-[acyl-carrier protein] + NADP+ <=> 3-Oxooctanoyl-[acp] + NADPH + H+ (R04536, EC 1.1.1.100). Catalysed by 3-oxoacyl-[acyl-carrier protein] reductase: fabG.
(11) (3R)-3-Hydroxyoctanoyl-[acyl-carrier protein] <=> trans-Oct-2-enoyl-[acp]. (3R)-3-Hydroxyoctanoyl-[acyl-carrier protein] <=> trans-Oct-2-enoyl-[acp] + H2O (R04537, EC 4.2.1.59). Catalysed by 3-hydroxyacyl-[acyl-carrier-protein] dehydratase: MTP08_13055; UDP-3-O-[3-hydroxymyristoyl] N-acetylglucosamine deacetylase / 3-hydroxyacyl-[acyl-carrier-protein] dehydratase: MTP08_02835.
(12) trans-Oct-2-enoyl-[acp] <=> Octanoyl-[acp]. Octanoyl-[acp] + NAD+ <=> trans-Oct-2-enoyl-[acp] + NADH + H+ (R04958, EC 1.3.1.9). Catalysed by enoyl-[acyl-carrier protein] reductase I: MTP08_06670; enoyl-[acyl-carrier protein] reductase II: MTP08_09375. Alternatively: Octanoyl-[acp] + NADP+ <=> trans-Oct-2-enoyl-[acp] + NADPH + H+ (R04959, EC 1.3.1.10). Catalysed by enoyl-[acyl-carrier protein] reductase I: MTP08_06670.
(13) Octanoyl-[acp] + Malonyl-[acyl-carrier protein] => 3-Oxodecanoyl-[acp]. Octanoyl-[acp] + Malonyl-[acyl-carrier protein] <=> 3-Oxodecanoyl-[acp] + CO2 + Acyl-carrier protein (R04960, EC 2.3.1.179, 2.3.1.41). Catalysed by 3-oxoacyl-[acyl-carrier-protein] synthase I: MTP08_12850; 3-oxoacyl-[acyl-carrier-protein] synthase II: fabF, MTP08_13085.
(14) 3-Oxodecanoyl-[acp] <=> (3R)-3-Hydroxydecanoyl-[acyl-carrier protein]. (3R)-3-Hydroxydecanoyl-[acyl-carrier protein] + NADP+ <=> 3-Oxodecanoyl-[acp] + NADPH (R04534, EC 1.1.1.100). Catalysed by 3-oxoacyl-[acyl-carrier protein] reductase: fabG.
(15) (3R)-3-Hydroxydecanoyl-[acyl-carrier protein] <=> trans-Dec-2-enoyl-[acp]. (3R)-3-Hydroxydecanoyl-[acyl-carrier protein] <=> trans-Dec-2-enoyl-[acp] + H2O (R04535, EC 4.2.1.59). Catalysed by 3-hydroxyacyl-[acyl-carrier-protein] dehydratase: MTP08_13055; UDP-3-O-[3-hydroxymyristoyl] N-acetylglucosamine deacetylase / 3-hydroxyacyl-[acyl-carrier-protein] dehydratase: MTP08_02835.
(16) trans-Dec-2-enoyl-[acp] <=> Decanoyl-[acp]. Decanoyl-[acp] + NAD+ <=> trans-Dec-2-enoyl-[acp] + NADH + H+ (R04961, EC 1.3.1.9). Catalysed by enoyl-[acyl-carrier protein] reductase I: MTP08_06670; enoyl-[acyl-carrier protein] reductase II: MTP08_09375. Alternatively: Decanoyl-[acp] + NADP+ <=> trans-Dec-2-enoyl-[acp] + NADPH + H+ (R04962, EC 1.3.1.10). Catalysed by enoyl-[acyl-carrier protein] reductase I: MTP08_06670.
(17) Decanoyl-[acp] + Malonyl-[acyl-carrier protein] => 3-Oxododecanoyl-[acp]. Decanoyl-[acp] + Malonyl-[acyl-carrier protein] <=> 3-Oxododecanoyl-[acp] + CO2 + Acyl-carrier protein (R04963, EC 2.3.1.179, 2.3.1.41). Catalysed by 3-oxoacyl-[acyl-carrier-protein] synthase I: MTP08_12850; 3-oxoacyl-[acyl-carrier-protein] synthase II: fabF, MTP08_13085.
(18) 3-Oxododecanoyl-[acp] <=> (3R)-3-Hydroxydodecanoyl-[acyl-carrier protein]. (3R)-3-Hydroxydodecanoyl-[acyl-carrier protein] + NADP+ <=> 3-Oxododecanoyl-[acp] + NADPH + H+ (R04964, EC 1.1.1.100). Catalysed by 3-oxoacyl-[acyl-carrier protein] reductase: fabG.
(19) (3R)-3-Hydroxydodecanoyl-[acyl-carrier protein] <=> trans-Dodec-2-enoyl-[acp]. (3R)-3-Hydroxydodecanoyl-[acyl-carrier protein] <=> trans-Dodec-2-enoyl-[acp] + H2O (R04965, EC 4.2.1.59). Catalysed by 3-hydroxyacyl-[acyl-carrier-protein] dehydratase: MTP08_13055; UDP-3-O-[3-hydroxymyristoyl] N-acetylglucosamine deacetylase / 3-hydroxyacyl-[acyl-carrier-protein] dehydratase: MTP08_02835.
(20) trans-Dodec-2-enoyl-[acp] <=> Dodecanoyl-[acyl-carrier protein]. Dodecanoyl-[acyl-carrier protein] + NAD+ <=> trans-Dodec-2-enoyl-[acp] + NADH + H+ (R04724, EC 1.3.1.9). Catalysed by enoyl-[acyl-carrier protein] reductase I: MTP08_06670; enoyl-[acyl-carrier protein] reductase II: MTP08_09375. Alternatively: Dodecanoyl-[acyl-carrier protein] + NADP+ <=> trans-Dodec-2-enoyl-[acp] + NADPH + H+ (R04725, EC 1.3.1.10). Catalysed by enoyl-[acyl-carrier protein] reductase I: MTP08_06670.
(21) Dodecanoyl-[acyl-carrier protein] + Malonyl-[acyl-carrier protein] => 3-Oxotetradecanoyl-[acp]. Dodecanoyl-[acyl-carrier protein] + Malonyl-[acyl-carrier protein] <=> 3-Oxotetradecanoyl-[acp] + CO2 + Acyl-carrier protein (R04726, EC 2.3.1.179, 2.3.1.41). Catalysed by 3-oxoacyl-[acyl-carrier-protein] synthase I: MTP08_12850; 3-oxoacyl-[acyl-carrier-protein] synthase II: fabF, MTP08_13085.
(22) 3-Oxotetradecanoyl-[acp] <=> (3R)-3-Hydroxytetradecanoyl-[acyl-carrier protein]. (3R)-3-Hydroxytetradecanoyl-[acyl-carrier protein] + NADP+ <=> 3-Oxotetradecanoyl-[acp] + NADPH + H+ (R04566, EC 1.1.1.100). Catalysed by 3-oxoacyl-[acyl-carrier protein] reductase: fabG.
(23) (3R)-3-Hydroxytetradecanoyl-[acyl-carrier protein] <=> trans-Tetradec-2-enoyl-[acp]. (3R)-3-Hydroxytetradecanoyl-[acyl-carrier protein] <=> trans-Tetradec-2-enoyl-[acp] + H2O (R04568, EC 4.2.1.59). Catalysed by 3-hydroxyacyl-[acyl-carrier-protein] dehydratase: MTP08_13055; UDP-3-O-[3-hydroxymyristoyl] N-acetylglucosamine deacetylase / 3-hydroxyacyl-[acyl-carrier-protein] dehydratase: MTP08_02835.
(24) trans-Tetradec-2-enoyl-[acp] <=> Tetradecanoyl-[acp]. Tetradecanoyl-[acp] + NAD+ <=> trans-Tetradec-2-enoyl-[acp] + NADH + H+ (R04966, EC 1.3.1.9). Catalysed by enoyl-[acyl-carrier protein] reductase I: MTP08_06670; enoyl-[acyl-carrier protein] reductase II: MTP08_09375. Alternatively: Tetradecanoyl-[acp] + NADP+ <=> trans-Tetradec-2-enoyl-[acp] + NADPH + H+ (R04967, EC 1.3.1.10). Catalysed by enoyl-[acyl-carrier protein] reductase I: MTP08_06670.
(25) Tetradecanoyl-[acp] + Malonyl-[acyl-carrier protein] => 3-Oxohexadecanoyl-[acp]. Tetradecanoyl-[acp] + Malonyl-[acyl-carrier protein] <=> 3-Oxohexadecanoyl-[acp] + CO2 + Acyl-carrier protein (R04968, EC 2.3.1.179, 2.3.1.41). Catalysed by 3-oxoacyl-[acyl-carrier-protein] synthase I: MTP08_12850; 3-oxoacyl-[acyl-carrier-protein] synthase II: fabF, MTP08_13085.
(26) 3-Oxohexadecanoyl-[acp] <=> (3R)-3-Hydroxypalmitoyl-[acyl-carrier protein]. (3R)-3-Hydroxypalmitoyl-[acyl-carrier protein] + NADP+ <=> 3-Oxohexadecanoyl-[acp] + NADPH + H+ (R04543, EC 1.1.1.100). Catalysed by 3-oxoacyl-[acyl-carrier protein] reductase: fabG.
(27) (3R)-3-Hydroxypalmitoyl-[acyl-carrier protein] <=> trans-Hexadec-2-enoyl-[acp]. (3R)-3-Hydroxypalmitoyl-[acyl-carrier protein] <=> trans-Hexadec-2-enoyl-[acp] + H2O (R04544, EC 4.2.1.59). Catalysed by 3-hydroxyacyl-[acyl-carrier-protein] dehydratase: MTP08_13055; UDP-3-O-[3-hydroxymyristoyl] N-acetylglucosamine deacetylase / 3-hydroxyacyl-[acyl-carrier-protein] dehydratase: MTP08_02835.
(28) trans-Hexadec-2-enoyl-[acp] <=> Hexadecanoyl-[acp]. Hexadecanoyl-[acp] + NAD+ <=> trans-Hexadec-2-enoyl-[acp] + NADH + H+ (R04969, EC 1.3.1.9). Catalysed by enoyl-[acyl-carrier protein] reductase I: MTP08_06670; enoyl-[acyl-carrier protein] reductase II: MTP08_09375. Alternatively: Hexadecanoyl-[acp] + NADP+ <=> trans-Hexadec-2-enoyl-[acp] + NADPH + H+ (R04970, EC 1.3.1.10). Catalysed by enoyl-[acyl-carrier protein] reductase I: MTP08_06670.

## Fatty acid biosynthesis, initiation (module M00082, complete in this genome)
(1) Acetyl-CoA <=> Malonyl-CoA. ATP + Acetyl-CoA + HCO3- <=> ADP + Orthophosphate + Malonyl-CoA (R00742, EC 6.4.1.2). Catalysed by acetyl-CoA carboxylase, biotin carboxylase subunit: accC (MTP08_01530); acetyl-CoA carboxylase carboxyl transferase subunit alpha: MTP08_01605; acetyl-CoA carboxylase carboxyl transferase subunit beta: accD (MTP08_14125); acetyl-CoA carboxylase biotin carboxyl carrier protein: accB (MTP08_01525).
(2) Malonyl-CoA => Malonyl-[acyl-carrier protein]. Malonyl-CoA + Acyl-carrier protein <=> CoA + Malonyl-[acyl-carrier protein] (R01626, EC 2.3.1.39). Catalysed by [acyl-carrier-protein] S-malonyltransferase: fabD (MTP08_00940).
(3) From the substrate of step 1: Acetyl-CoA => Acetyl-[acyl-carrier protein]. Reaction R01624. No gene is listed for this step.
(4) Acetyl-[acyl-carrier protein] + Malonyl-[acyl-carrier protein] => Acetoacetyl-[acp]. Reaction R04355 (MTP08_12850, fabF, MTP08_13085), as in step 1 of module M00083.
- Alternative to steps 3-4: Acetyl-CoA + Malonyl-[acyl-carrier protein] => Acetoacetyl-[acp]. Acetyl-CoA + Malonyl-[acyl-carrier protein] <=> Acetoacetyl-[acp] + CoA + CO2 (R10707, EC 2.3.1.180). Catalysed by 3-oxoacyl-[acyl-carrier-protein] synthase III: MTP08_01620, MTP08_02885, MTP08_08660, MTP08_11355.

## Further reactions
- Hexadecanoic acid => Palmitoyl-CoA. ATP + Hexadecanoic acid + CoA <=> AMP + Palmitoyl-CoA + Diphosphate (R01280, EC 6.2.1.3). Catalysed by long-chain-fatty-acid---CoA ligase: MTP08_03720, MTP08_09340.
- Acyl-[acyl-carrier protein] + Malonyl-[acyl-carrier protein] => 3-Oxoacyl-[acyl-carrier protein]. Acyl-[acyl-carrier protein] + Malonyl-[acyl-carrier protein] <=> 3-Oxoacyl-[acyl-carrier protein] + CO2 + Acyl-carrier protein (R02768, EC 2.3.1.179, 2.3.1.41). Catalysed by 3-oxoacyl-[acyl-carrier-protein] synthase I: MTP08_12850; 3-oxoacyl-[acyl-carrier-protein] synthase II: fabF, MTP08_13085.
- 3-Oxoacyl-[acyl-carrier protein] <=> (3R)-3-Hydroxyacyl-[acyl-carrier protein]. (3R)-3-Hydroxyacyl-[acyl-carrier protein] + NADP+ <=> 3-Oxoacyl-[acyl-carrier protein] + NADPH + H+ (R02767, EC 1.1.1.100). Catalysed by 3-oxoacyl-[acyl-carrier protein] reductase: fabG.
- (3R)-3-Hydroxyacyl-[acyl-carrier protein] <=> trans-2,3-Dehydroacyl-[acyl-carrier protein]. (3R)-3-Hydroxyacyl-[acyl-carrier protein] <=> trans-2,3-Dehydroacyl-[acyl-carrier protein] + H2O (R10208, EC 4.2.1.59). Catalysed by 3-hydroxyacyl-[acyl-carrier-protein] dehydratase: MTP08_13055; UDP-3-O-[3-hydroxymyristoyl] N-acetylglucosamine deacetylase / 3-hydroxyacyl-[acyl-carrier-protein] dehydratase: MTP08_02835.
- trans-2,3-Dehydroacyl-[acyl-carrier protein] <=> Acyl-[acyl-carrier protein]. Acyl-[acyl-carrier protein] + NAD+ <=> trans-2,3-Dehydroacyl-[acyl-carrier protein] + NADH + H+ (R01403, EC 1.3.1.9). Catalysed by enoyl-[acyl-carrier protein] reductase I: MTP08_06670; enoyl-[acyl-carrier protein] reductase II: MTP08_09375.
- trans-2,3-Dehydroacyl-[acyl-carrier protein] <=> Acyl-[acyl-carrier protein]. Acyl-[acyl-carrier protein] + NADP+ <=> trans-2,3-Dehydroacyl-[acyl-carrier protein] + NADPH + H+ (R01404, EC 1.3.1.10). Catalysed by enoyl-[acyl-carrier protein] reductase I: MTP08_06670.
- Hexadecanoyl-[acp] + Malonyl-[acyl-carrier protein] => 3-Oxostearoyl-[acp]. Hexadecanoyl-[acp] + Malonyl-[acyl-carrier protein] <=> 3-Oxostearoyl-[acp] + Acyl-carrier protein + CO2 (R07762, EC 2.3.1.179, 2.3.1.41). Catalysed by 3-oxoacyl-[acyl-carrier-protein] synthase I: MTP08_12850; 3-oxoacyl-[acyl-carrier-protein] synthase II: fabF, MTP08_13085.
- 3-Oxostearoyl-[acp] <=> (3R)-3-Hydroxyoctadecanoyl-[acyl-carrier protein]. 3-Oxostearoyl-[acp] + NADPH + H+ <=> (3R)-3-Hydroxyoctadecanoyl-[acyl-carrier protein] + NADP+ (R07763, EC 1.1.1.100). Catalysed by 3-oxoacyl-[acyl-carrier protein] reductase: fabG.
- (3R)-3-Hydroxyoctadecanoyl-[acyl-carrier protein] <=> (2E)-Octadecenoyl-[acp]. (3R)-3-Hydroxyoctadecanoyl-[acyl-carrier protein] <=> (2E)-Octadecenoyl-[acp] + H2O (R07764, EC 2.3.1.-, 4.2.1.-). Catalysed by 3-hydroxyacyl-[acyl-carrier-protein] dehydratase: MTP08_13055.
- (2E)-Octadecenoyl-[acp] <=> Octadecanoyl-[acyl-carrier protein]. (2E)-Octadecenoyl-[acp] + NADH + H+ <=> Octadecanoyl-[acyl-carrier protein] + NAD+ (R07765, EC 1.3.1.9). Catalysed by enoyl-[acyl-carrier protein] reductase I: MTP08_06670; enoyl-[acyl-carrier protein] reductase II: MTP08_09375.
- Octadecanoyl-[acyl-carrier protein] => Oleoyl-[acyl-carrier protein]. Octadecanoyl-[acyl-carrier protein] + 2 Reduced ferredoxin + Oxygen + 2 H+ <=> Oleoyl-[acyl-carrier protein] + 2 Oxidized ferredoxin + 2 H2O (R03370, EC 1.14.19.2). Catalysed by acyl-[acyl-carrier protein] desaturase: MTP08_06640.
- Hexadecanoyl-[acp] => Hexadecenoyl-[acyl-carrier protein]. Hexadecanoyl-[acp] + 2 Reduced ferredoxin + Oxygen + 2 H+ <=> Hexadecenoyl-[acyl-carrier protein] + 2 Oxidized ferredoxin + 2 H2O (R08161, EC 1.14.19.2). Catalysed by acyl-[acyl-carrier protein] desaturase: MTP08_06640.
- Long-chain fatty acid => Long-chain acyl-CoA. ATP + Long-chain fatty acid + CoA <=> AMP + Diphosphate + Long-chain acyl-CoA (R00390, EC 6.2.1.3). Catalysed by long-chain-fatty-acid---CoA ligase: MTP08_03720, MTP08_09340.

## Other genes on the map
- MTP08_11595: acyl carrier protein [K02078]
- MTP08_12645: phosphopantetheine-binding protein [K02078]
- MTP08_12855: phosphopantetheine-binding protein [K02078]

## Modules complete in this genome
- beta-Oxidation, acyl-CoA synthesis (M00086)
- Fatty acid biosynthesis, initiation (M00082)
- Fatty acid biosynthesis, elongation (M00083)
